MapMan bin: Amino acid metabolism > biosynthesis > aspartate family > aspartate-derived amino acids > bifunctional homoserine dehydrogenase and aspartate kinase
Species: Lotus japonicus
Database: MapMan bin assignment (PLAZA 5.0)
Identifier: 4.1.2.2.4
Parent bin: Amino acid metabolism > biosynthesis > aspartate family > aspartate-derived amino acids

Genes assigned to this bin (2):
- Lj4g0024431
- Lj6g0010107
